Organism: Histidinibacterium aquaticum. Proteins placed by automatic annotation (unreviewed entries).

Sub-pathway: pyridoxal 5'-phosphate from pyridoxine 5'-phosphate
Step 1 of 1: pyridoxal 5'-phosphate synthase (EC 1.4.3.5). Genes: pdxH (F3S47_07310, A0A5J5GNA3)
  pyridoxine 5'-phosphate + O2 = pyridoxal 5'-phosphate + H2O2 [RHEA:15149]
  pyridoxamine 5'-phosphate + O2 + H2O = pyridoxal 5'-phosphate + H2O2 + NH4(+) [RHEA:15817]

Pathway: pyridoxal 5'-phosphate salvage (cofactor metabolism) in Histidinibacterium aquaticum.
